Exchange and demand reactions in unclassified Acidaminococcaceae (metagenomic species pangenome msp_0119)
Subsystem of Gut microbiome atlas model msp_0119, a genome-scale metabolic model of unclassified Acidaminococcaceae (metagenomic species pangenome msp_0119). It holds 141 reactions.

Boundary reactions, boundary, both ways: Cl-; Cu2+; Mg; Ca2+; H2O; H2; Fe2+; fe3; L-Alanine; L-Arginine; L-Asparagine; L-Aspartate; L-Cysteine; L-Glutamate; L-Glutamine; L-Histidine; L-Isoleucine; L-Leucine; L-Lysine; L-Methionine; L-Phenylalanine; L-Threonine; L-Tryptophan; L-Tyrosine; L-Valine; Glycine; L-Proline; Mn2+; Co2+; Folate; H+; Zn2+; L-Serine.

Boundary reactions, boundary, closed by default: Sulfate; Nitrite; O2; H2S; Amylotriose; BIOT; Cytidine; Cytosine; D-Alanine; Deoxyguanosine; Deoxyinosine; Deoxyuridine; GLUM; Glycerol; GSH; Guanine; Homocysteine; L-Inositol; Ornithine; PPi; XAN; (R)-3-Hydroxybutanoate; 5'-Deoxyadenosine; Calomide; Cbl; Cys-Gly; Dulcose; Glycolaldehyde; Maltohexaose; Methanol; N-Acetyl-D-glucosamine; PM; Putrescine; Sorbitol; Spermidine; Taurine; Thiamin; Oxidized glutathione; Adenine; Nicotinamide; 4-Hydroxybenzoate; D-Glutamate; N-Acetyl-D-mannosamine; Siroheme; Pimelate; Menaquinone 7; 2-Demethylmenaquinone 8; Menaquinone 8; Ubiquinone-8; ABEE; Neu5Ac; Nicotinamide ribonucleotide; 1,2-Diacyl-sn-glycerol dioctadecanoyl; D-Mannitol; L-Fucose; Linolenate; Amylose; Linoleate; Melitose; H2O2; Sulfite.

Boundary reactions, boundary, leaves the system: NH3; Biomass; Butyrate; D-Lactate; Ethanol; Formate; L-Lactate; Propionate; CO2; Acetate; Succinate; (S,S)-2,3-Butanediol; Acetaldehyde; Choline; Acetoacetate; Formaldehyde; Fumarate; indol; Isovaleric acid.

Boundary reactions, boundary, enters the system: Phosphate; D-Glucose; Adenosine; AMP; Deoxyadenosine; Deoxycytidine; D-Ribose; Heme; HYXN; Inosine; LACT; L-Arabinose; Maltose; Niacin; Pyridoxal; Riboflavin; Sucrose; Thymidine; Thyminose; Uracil; Uridine; PAN; D-Fructose; D-Mannose; beta D-Galactose; Starch; Melibiose; N2.